Fructose and mannose metabolism - Ectopseudomonas composti ODT-54
KEGG pathway ecop00051
Organism: Ectopseudomonas composti ODT-54
The steps and any description are KEGG's general ones. This genome's genes are matched to them by orthology.
Only part of this genome's gene assignments is listed here.
Class: Metabolism > Carbohydrate metabolism

Reactions:
D-Glyceraldehyde 3-phosphate <=> Glycerone phosphate (R01015, EC 5.3.1.1). Catalysed by triosephosphate isomerase (TIM): tpiA (L0Y47_20200).
